Organism: Spirodela polyrhiza
Source: MapMan bin assignment (PLAZA 5.0)

Genes assigned to this bin (1):
- Spipo24G0010800

MapMan bin: Photosynthesis > photophosphorylation > chlororespiration > NADH dehydrogenase-like (NDH) complex > assembly and maintenance > assembly factor (CRR7)
Identifier: 1.1.8.1.6.6
Parent bin: Photosynthesis > photophosphorylation > chlororespiration > NADH dehydrogenase-like (NDH) complex > assembly and maintenance
